Amotl2
Organism: Rattus norvegicus (translated from human by orthology)
Identifier: A0A0G2KAV3

Regulation collected from pathway and interaction resources:
Lats2 inhibits Amotl2 [PhosphoSite, REACH, SIGNOR, iPTMnet; PMID 34404733, 24225952]
Fgfr1 activates Amotl2 [PhosphoSite, SIGNOR, iPTMnet; PMID 21937427]
Mtor inhibits Amotl2 [PhosphoSite, SIGNOR, iPTMnet; PMID 25998128]
Wwp1 activates Amotl2 [REACH, SIGNOR; PMID 34404733]
A0A0G2JSI8 regulates transcription of Amotl2 [HTRIdb; PMID 20610535]
Binding partners, no direction known: A6IEA5 [HPRD, SPIKE; PMID 16189514, 16713569]; A6IM92 [HPRD, HuRI, IntAct; PMID 16189514, 32296183]; Fxr2 [HPRD, SPIKE; PMID 16189514, 16713569]; Gng11 [HPRD, SPIKE; PMID 16189514]; Krt20 [HPRD, SPIKE; PMID 16189514]; Mad1l1 [HPRD, SPIKE; PMID 16189514, 16713569]; Magoh [HPRD, HuRI, IntAct; PMID 16189514, 32296183]; Ndc80 [HPRD, IntAct, SPIKE; PMID 16189514, 29892012, 31515488]; Nf2 [HINT, HuRI; PMID 21481793, 24255178, 33961781]; Nfil3 [HuRI, IntAct; PMID 21516116, 32296183]; Psmc3 [HINT, HuRI, IntAct; PMID 24255178, 32296183]; Rffl [HINT, HuRI, IntAct; PMID 25910212, 21516116, 31515488, 32296183]; Rnf20 [HuRI, IntAct; PMID 31515488, 32296183]; Sh3rf2 [HuRI, IntAct; PMID 31515488, 32296183]